Organism: Solanum tuberosum
Source: MapMan bin assignment (Mercator4 v7, UniTato)

Genes assigned to this bin (1):
- Soltu.DM.01G047420

MapMan bin: 18 > 4 > 1 > 26 > 1
Identifier: 18.4.1.26.1
Parent bin: Protein modification > phosphorylation > TKL protein kinase activities > URK protein kinase activities
